glyphosate degradation II in Paragemmobacter aquarius
Subsystem of Gemmobacter-aquarius (paromita98/RECONSTRUCTION-OF-GENOME-SCALE-METABOLIC-MODEL), a genome-scale metabolic model of Paragemmobacter aquarius. It holds 5 reactions.

- H2O + O2 + Glycine => H2O2 + Glyoxalate + NH3 in the cytosol. glycine:oxygen oxidoreductase (deaminating) (EC 1.4.3.3), no gene assigned.
- H2O + O2 + D-Alanine => Pyruvate + H2O2 + NH3 in the cytosol. D-alanine:oxygen oxidoreductase (deaminating) (EC 1.4.3.3), no gene assigned.
- H2O + O2 + Sarcosine => H2O2 + Glyoxalate + Methanamine in the cytosol. sarcosine:oxygen oxidoreductase (deaminating) (EC 1.4.3.3, 1.4.3.19), no gene assigned.
- H2O + O2 + N-Ethylglycine => H2O2 + Glyoxalate + Ethylamine in the cytosol. N-ethylglycine:oxygen oxidoreductase (deaminating) (EC 1.4.3.3, 1.4.3.19), no gene assigned.
- O2 + Glycine => H+ + H2O2 + Iminoglycine in the cytosol. glycine oxidase (EC 1.4.3.3, 1.4.3.19), no gene assigned.